Glycine biosynthesis in Moraxella lacunata

Class: Amino-acid biosynthesis. Proteins placed by automatic annotation (unreviewed entries).

Sub-pathway: glycine from L-serine
Step 1 of 1: glycine hydroxymethyltransferase (EC 2.1.2.1). Genes: glyA2 (NCTC7911_00637, A0A1V4H0N7)
  (6R)-5,10-methylene-5,6,7,8-tetrahydrofolate + glycine + H2O = (6S)-5,6,7,8-tetrahydrofolate + L-serine [RHEA:15481]
